Clusters of the STRING functional association network
Organism: Staphylococcus haemolyticus

Peptidoglycan biosynthesis, and Cell division: mecA, vanY, pbp4_1, glmM, glmS, murZ, murA, AKC75709.1, ddl, murF, sgtB, murC, mrcB, ezrA, dgkA, pbp3, pbp2, gpsB, murG, AKC76235.1, AKC76514.1, AKC76515.1, AKC76516.1, sepF, AKC76518.1, AKC76519.1, ftsZ, ftsA, div1b, murD, mraY, pbpA, ftsL, mraW, mraZ, pycA_2, ftsW, AKC76569.1, AKC76570.1, AKC76571.1, murE, murB, bacA, pbp4_2, divIC, gcaD
Peptidoglycan biosynthesis, and Cell division: mecA, vanY, pbp4_1, glmM, glmS, murZ, murA, AKC75709.1, ddl, murF, sgtB, murC, mrcB, ezrA, dgkA, pbp3, pbp2, gpsB, murG, AKC76235.1, AKC76514.1, AKC76515.1, AKC76516.1, sepF, AKC76518.1, AKC76519.1, ftsZ, ftsA, div1b, murD, mraY, pbpA, ftsL, mraW, mraZ, murE, murB, bacA, pbp4_2, divIC, gcaD
Peptidoglycan biosynthesis: mecA, vanY, pbp4_1, glmM, glmS, murZ, murA, AKC75709.1, ddl, murF, sgtB, murC, mrcB, pbp3, pbp2, murG, murD, pbpA, murE, murB, pbp4_2, gcaD
Peptidoglycan synthesis: murZ, murA, AKC75709.1, ddl, murF, murC, murG, murD, murE, murB
Mur ligase, C-terminal, and FAD-binding, type PCMH, subdomain 2: murC, murG, murD, murE, murB
Penicillin-binding protein, transpeptidase: mecA, sgtB, pbp3, pbp2, pbpA
Mixed, incl. Cytokinesis, and DivIVA family: ezrA, gpsB, AKC76514.1, AKC76515.1, AKC76516.1, sepF, AKC76518.1, AKC76519.1, ftsZ, ftsA, div1b, ftsL, mraW, mraZ, divIC
Reproduction, and DivIVA family: ezrA, gpsB, sepF, ftsZ, ftsA, div1b, ftsL, mraW, mraZ, divIC
Septation, and DivIVA family: ezrA, gpsB, sepF, ftsZ, ftsA
Mixed, incl. DivIVA family, and Adenosine deaminase activity: AKC76514.1, AKC76515.1, AKC76516.1, AKC76518.1, AKC76519.1
rRNA-binding: rplC, rplW, rplB, rplV, rpsC, rplP, rpmC, rplX, rplE, rpsH, rplF, rplR, rpmD, rplY
Mixed, incl. Cell cycle protein, and Pyruvate carboxylase activity: pycA_2, ftsW, AKC76569.1, AKC76570.1, AKC76571.1
Alanine metabolic process, and UspA: alr, dat, uspA_1, ald, alr2
Mixed, incl. GGDEF domain, and Cyclase activity: AKC74902.1, AKC74903.1, disA, AKC75638.1, AKC77286.1
Mixed, incl. Lysine biosynthesis, and Establishment of competence for transformation: azoR1, argE_1, rpoE, AKC75755.1, prsA_1, prsA_2, AKC75871.1, gvpP, hit, ccmA, ecsB, AKC75917.1, AKC75918.1, rsuA, AKC75920.1, AKC75921.1, AKC75923.1, trmB, AKC75926.1, tpx, AKC75961.1, AKC76302.1, AKC76304.1, AKC76305.1, AKC76591.1, coiA, spxA, arsC1, argE_3
Mixed, incl. Lysine biosynthesis, and ArsC family: azoR1, argE_1, rpoE, AKC75755.1, AKC75917.1, AKC75918.1, rsuA, AKC75920.1, AKC75921.1, AKC75923.1, trmB, AKC75926.1, tpx, AKC75961.1, AKC76302.1, AKC76304.1, AKC76305.1, AKC76591.1, coiA, spxA, arsC1, argE_3
Mixed, incl. ArsC family, and RNA polymerase complex: azoR1, rpoE, AKC75755.1, AKC75923.1, trmB, AKC75926.1, tpx, AKC75961.1, AKC76302.1, AKC76304.1, AKC76305.1, AKC76591.1, coiA, spxA, arsC1
Mixed, incl. Peroxidase activity, and RNA (guanine-N7)-methylation: AKC75755.1, AKC75923.1, trmB, AKC75926.1, tpx, AKC75961.1, coiA
ArsC family, and Oxidoreductase activity, acting on NAD(P)H, NAD(P) as acceptor: azoR1, rpoE, AKC76591.1, spxA, arsC1
Mixed, incl. Succinyl-diaminopimelate desuccinylase activity, and Polysaccharide biosynthesis protein: argE_1, AKC75917.1, AKC75918.1, rsuA, AKC75920.1, AKC75921.1, argE_3
Putative zincin peptidase, and Establishment of competence for transformation: AKC75871.1, gvpP, hit, ccmA, ecsB
Mixed, incl. Nicotinate and nicotinamide metabolism, and Nucleotidyltransferase superfamily: AKC75342.1, cobB, nadC, nadE, AKC75795.1, AKC75796.1, AKC75798.1, pcrB, pcrA, lig, camS, AKC75840.1, AKC75841.1, mutY, AKC75843.1, msbA, cinA, mutS2, AKC76546.1, AKC76547.1, zapA, rnhC, AKC76667.1, mgtE, rluA1, ppnK, AKC76671.1, AKC76672.1, AKC76673.1, AKC76674.1, AKC76675.1
Mixed, incl. Nicotinate and nicotinamide metabolism, and RelA/SpoT: AKC75342.1, cobB, nadC, nadE, AKC75795.1, AKC75796.1, AKC75798.1, pcrB, pcrA, lig, camS, cinA, AKC76667.1, mgtE, rluA1, ppnK, AKC76671.1, AKC76672.1, AKC76673.1, AKC76674.1, AKC76675.1
Mixed, incl. Nicotinate and nicotinamide metabolism, and Nucleotide excision repair: cobB, nadC, nadE, AKC75795.1, AKC75796.1, AKC75798.1, pcrB, pcrA, lig, camS, cinA, ppnK
Pyridine nucleotide biosynthetic process, and Protein deacylation: cobB, nadC, nadE, AKC75795.1, AKC75796.1, cinA, ppnK
Nucleotide excision repair, and Polyprenyltransferase activity: AKC75798.1, pcrB, pcrA, lig, camS
Mixed, incl. TrkA-C domain, and Gas transport: AKC76667.1, mgtE, rluA1, AKC76672.1, AKC76673.1, AKC76674.1, AKC76675.1
Mixed, incl. Ribonuclease HII, and Septin ring assembly: AKC75840.1, AKC75841.1, mutY, AKC75843.1, msbA, mutS2, AKC76546.1, AKC76547.1, zapA, rnhC
Mixed, incl. FomD-like superfamily, and Helix-hairpin-helix motif: AKC75840.1, AKC75841.1, mutY, AKC75843.1, msbA
Mixed, incl. Ribonuclease HII, and Septin ring assembly: mutS2, AKC76546.1, AKC76547.1, zapA, rnhC
Mixed, incl. Regulation of developmental process, and CHAP domain: AKC75211.1, AKC75236.1, AKC75237.1, AKC75238.1, AKC75289.1, AKC75290.1, yqjA, fmhA_1, AKC75528.1, fmhB, ftn, murE2, AKC75814.1, rluA, yhcS, yhcR, AKC75863.1, AKC75864.1, AKC75865.1, AKC75866.1, AKC75867.1, yhaM, AKC75899.1, lysP, AKC75995.1, AKC75996.1, AKC75999.1, engB, amoA, femB, femA, AKC76295.1, fmhA_2, rluD, lspA, AKC76510.1, whiA_1, whiA_2, AKC76833.1, AKC76834.1, AKC76836.1, AKC76837.1, lgt, hprK, uvrA_2, uvrB, AKC76842.1, AKC76843.1, AKC76844.1, AKC76845.1, AKC76921.1, AKC76922.1, AKC76923.1, AKC76924.1
Mixed, incl. FemABX peptidyl transferase, and CHAP domain: AKC75211.1, AKC75236.1, AKC75237.1, AKC75238.1, AKC75289.1, AKC75290.1, yqjA, fmhA_1, AKC75528.1, fmhB, ftn, murE2, AKC75814.1, rluA, yhcS, yhcR, AKC75863.1, AKC75864.1, AKC75865.1, AKC75866.1, AKC75867.1, yhaM, AKC75899.1, lysP, AKC75995.1, AKC75996.1, AKC75999.1, engB, amoA, femB, femA, AKC76295.1, fmhA_2, rluD, AKC76510.1, AKC76921.1, AKC76922.1, AKC76923.1, AKC76924.1
Mixed, incl. FemABX peptidyl transferase, and CHAP domain: AKC75211.1, AKC75289.1, AKC75290.1, yqjA, fmhA_1, AKC75528.1, fmhB, ftn, murE2, AKC75814.1, rluA, yhcS, yhcR, AKC75863.1, AKC75864.1, AKC75865.1, AKC75866.1, AKC75867.1, yhaM, amoA, femB, femA, AKC76295.1, fmhA_2, AKC76510.1, AKC76921.1, AKC76922.1, AKC76923.1, AKC76924.1
Mixed, incl. FemABX peptidyl transferase, and CHAP domain: AKC75211.1, AKC75289.1, AKC75290.1, fmhA_1, AKC75528.1, fmhB, ftn, murE2, AKC75814.1, amoA, femB, femA, AKC76510.1, AKC76921.1, AKC76922.1, AKC76923.1, AKC76924.1
Mixed, incl. FemAB family, and CHAP domain: AKC75211.1, fmhA_1, AKC75528.1, amoA, femB, femA, AKC76510.1, AKC76921.1, AKC76922.1, AKC76923.1, AKC76924.1
FemAB family, and CHAP domain: AKC75528.1, amoA, femB, femA, AKC76510.1
Mixed, incl. Mre11 nuclease, N-terminal metallophosphatase domain, and YheA/YmcA-like domain superfamily: AKC75863.1, AKC75864.1, AKC75865.1, AKC75866.1, AKC75867.1, yhaM
Mixed, incl. rRNA pseudouridine synthesis, and Amino acid permease, conserved site: lysP, AKC75995.1, AKC75996.1, AKC75999.1, engB, rluD
Mixed, incl. DNA excision, and WhiA C-terminal HTH domain: lspA, whiA_1, whiA_2, AKC76833.1, AKC76834.1, AKC76836.1, AKC76837.1, lgt, hprK, uvrA_2, uvrB
DNA excision, and HPr(Ser) kinase/phosphorylase-like, N-terminal domain superfamily: AKC76836.1, AKC76837.1, hprK, uvrA_2, uvrB
